Organism: Rattus norvegicus (translated from human by orthology)
Evidence: text mining, prediction, high-throughput screens or automatic expansion of pathway diagrams; not curated as such by hand

Text-mined or predicted regulation:
1. Egr1 regulates transcription of [this gene product] [ENCODE-proximal, PAZAR, DoRothEA confidence D; PMID 20690147]
2. Runx2 induces transcription of [this gene product] [GEREDB; PMID 17486635]
3. Transcription factors without a cited paper, each regulates transcription of [this gene product]: A0A8I5ZJF5, Arid3a [ReMap, DoRothEA confidence D]; A0A8I5ZMQ8, E2f4, Epas1, Esr1, Fos, Foxa1, Gata2, Gata3, Hnf4a, Mitf, Tfap2c, Zfp263 [PAZAR, DoRothEA confidence D]; Ets1 [ARACNe-GTEx, HOCOMOCO, PAZAR, DoRothEA confidence B]

Target: Tram2
Identifier: F1LUA2